Organism: Vaccinium macrocarpon
Source: MapMan bin assignment (PLAZA 5.0)

Genes assigned to this bin (1):
- vmacro18094

MapMan bin: Protein translocation > chloroplast > inner envelope TIC translocation system > AAA-ATPase motor complex > FtsH12-FtsHi subcomplex > component FtsHi
Identifier: 23.1.3.4.1.2
Parent bin: Protein translocation > chloroplast > inner envelope TIC translocation system > AAA-ATPase motor complex > FtsH12-FtsHi subcomplex
